# Coenzyme metabolism > NAD/NADP biosynthesis > Preiss-Handler salvage pathway

Organism: Populus trichocarpa
Source: MapMan bin assignment (PLAZA 5.0)

Coenzyme metabolism > NAD/NADP biosynthesis > Preiss-Handler salvage pathway > nicotinamidase (NIC) (3):
- LOC18111125 (nicotinamidase 2)
- LOC7485029 (nicotinamidase 1)
- LOC7489775 (nicotinamidase 1)

Coenzyme metabolism > NAD/NADP biosynthesis > Preiss-Handler salvage pathway > nicotinate phosphoribosyltransferase (NAPRT) (2):
- LOC7489740 (nicotinate phosphoribosyltransferase 2)
- LOC7483106 (nicotinate phosphoribosyltransferase 2)

Identifier: 7.9.2
Parent bin: Coenzyme metabolism > NAD/NADP biosynthesis
Child terms with annotated genes: Coenzyme metabolism > NAD/NADP biosynthesis > Preiss-Handler salvage pathway > nicotinamidase (NIC) (3); Coenzyme metabolism > NAD/NADP biosynthesis > Preiss-Handler salvage pathway > nicotinate phosphoribosyltransferase (NAPRT) (2)
